Organism: Salvia bowleyana
Source: MapMan bin assignment (PLAZA 5.0)

Genes assigned to this bin (1):
- SalBow5G3655

MapMan bin: Nucleotide metabolism > pyrimidines > catabolism > dihydropyrimidine dehydrogenase (PYD1)
Identifier: 6.2.4.3
Parent bin: Nucleotide metabolism > pyrimidines > catabolism
